KDO(2)-lipid A biosynthesis in Buttiauxella izardii

Class: Glycolipid biosynthesis. Proteins placed by automatic annotation (unreviewed entries).

Sub-pathway: KDO(2)-lipid A from CMP-3-deoxy-D-manno-octulosonate and lipid IV(A)
Step 3 of 4: Kdo2-lipid IVA acyltransferase (EC 2.3.1.241). Genes: lpxL (D6029_20440, A0A3A5JS26)
  an alpha-Kdo-(2->4)-alpha-Kdo-(2->6)-lipid IVA + a fatty acyl-[ACP] = an alpha-Kdo-(2->4)-alpha-Kdo-(2->6)-(acyl)-lipid IVA + holo-[ACP] [RHEA:69396]
Step 4 of 4: acyl-Kdo2-lipid IVA acyltransferase (EC 2.3.1.243). Genes: msbB (D6029_14415, A0A3A5JNT2)
  an alpha-Kdo-(2->4)-alpha-Kdo-(2->6)-(acyl)-lipid IVA + a fatty acyl-[ACP] = an alpha-Kdo-(2->4)-alpha-Kdo-(2->6)-lipid A + holo-[ACP] [RHEA:69400]

Not placed at a step:
Other members. Genes: acpP (D6029_03345, A0A3A5K3A1)
